EMBL GEMs Comamonas composti DSM 21721: Tyrosine metabolism
Organism: Comamonas composti DSM 21721
7 reactions and 6 genes.
The model file names no subsystems; reactions are grouped by the subsystem or pathway that their identifiers have in BiGG, VMH, KEGG or MetaCyc, so a group may be only a fragment of its pathway.

1. 4 Hydroxyphenylpyruvateoxygen oxidoreductase (34HPPOR), EC 1.13.11.27
   3-(4-Hydroxyphenyl)pyruvate + O2 -> CO2 + Homogentisate  (cytosol)
   Genes: WP_027015200.1

2. Homogentisateoxygen 1 2 oxidoreductase  decyclizing (HGNTOR), EC 1.13.11.5
   O2 + Homogentisate -> H+ + 4 Maleylacetoacetate  (cytosol)

3. Maleylacetoacetate isomerase (MACACI), EC 5.2.1.2
   4 Maleylacetoacetate -> 4 Fumarylacetoacetate  (cytosol)
   Genes: WP_027017224.1

4. Fumarylacetoacetase (FUMAC), EC 3.7.1.2
   H2O + 4 Fumarylacetoacetate -> Acetoacetate + Fumarate + H+  (cytosol)
   Genes: WP_027014609.1

5. 5 carboxymethyl 2 hydroxymuconate delta isomerase (5CM2HMUDI), EC 5.3.3.10
   5-Carboxymethyl-2-hydroxymuconate -> 5-Carboxy-2-oxohept-3-enedioate  (cytosol)

6. 2-hydroxyhepta-2,4-diene-1,7-dioate isomerase (HHDDI)
   2-Hydroxyhepta-2-4-dienedioate <-> 2-Oxohept-3-ene-1,7-dioate  (cytosol)
   Genes: WP_027014373.1 or WP_027014374.1

7. 2-oxo-hept-3-ene-1,7-dioate hydratase (OHEDH), EC 4.2.1.-
   H2O + 2-Oxohept-3-ene-1,7-dioate -> 2,4-Dihydroxyhept-2-enedioate  (cytosol)
   Genes: WP_027014369.1